Organism: Metabacillus litoralis. Proteins placed by automatic annotation (unreviewed entries).

Sub-pathway: L-cysteine from L-serine
Step 1 of 2: serine O-acetyltransferase (EC 2.3.1.30). Genes: A6K24_21335 (A0A179SYT7), cysE (FS935_20370, A0A5C6VQ83)
  L-serine + acetyl-CoA = O-acetyl-L-serine + CoA [RHEA:24560]
Step 2 of 2: cysteine synthase (EC 2.5.1.47). Genes: A6K24_23655 (A0A179SZH5), A6K24_14865 (A0A179T593), cysK (FS935_20965, A0A5C6VPD1), cysK (FS935_14530, A0A5C6VXM4)
  O-acetyl-L-serine + hydrogen sulfide = L-cysteine + acetate [RHEA:14829]

Pathway: L-cysteine biosynthesis (amino-acid biosynthesis) in Metabacillus litoralis.
